MapMan bin: Amino acid metabolism > degradation > proline
Species: Lactuca sativa
Database: MapMan bin assignment (PLAZA 5.0)
Identifier: 4.2.3
Parent bin: Amino acid metabolism > degradation
Child terms with annotated genes: Amino acid metabolism > degradation > proline > proline dehydrogenase (3); Amino acid metabolism > degradation > proline > delta-1-pyrroline-5-carboxylate dehydrogenase (2)

Amino acid metabolism > degradation > proline > proline dehydrogenase (3):
- Lsat_1_v5_gn_2_86240
- Lsat_1_v5_gn_3_94760
- Lsat_1_v5_gn_4_175400

Amino acid metabolism > degradation > proline > delta-1-pyrroline-5-carboxylate dehydrogenase (2):
- Lsat_1_v5_gn_1_10981
- Lsat_1_v5_gn_4_107620
